Regulon: Sevir.9G567400 targets
Species: Setaria viridis
Database: PlantRegMap
Method: promoter motif matches that lie in conserved elements or pass the FunTFBS conservation filter

Targets with a functional binding site (FunTFBS) (25):
Sevir.5G251600, Sevir.1G068700, Sevir.2G380000, Sevir.9G232600, Sevir.8G257600, Sevir.3G258000, Sevir.9G087000, Sevir.1G286200, Sevir.3G101200, Sevir.2G091500, Sevir.9G018500, Sevir.6G154900, Sevir.8G126400, Sevir.9G049300, Sevir.5G299500, Sevir.1G380800, Sevir.5G418400, Sevir.2G225400, Sevir.5G345200, Sevir.2G432800, Sevir.9G220300, Sevir.3G068800, Sevir.9G403400, Sevir.8G007600, Sevir.9G053200

Targets with a motif in a conserved element (71):
Sevir.1G164200, Sevir.8G012200, Sevir.5G128000, Sevir.9G190900, Sevir.3G326500, Sevir.1G355500, Sevir.6G242000, Sevir.4G046300, Sevir.8G131300, Sevir.3G262700, Sevir.1G007400, Sevir.1G330400, Sevir.7G282900, Sevir.4G217000, Sevir.9G084200, Sevir.3G097700, Sevir.3G223000, Sevir.3G016900, Sevir.8G164700, Sevir.5G104200, Sevir.6G096100, Sevir.5G467700, Sevir.1G355800, Sevir.1G246900, Sevir.1G023100,
Sevir.3G389900, Sevir.1G099300, Sevir.6G053300, Sevir.5G248900, Sevir.9G152100, Sevir.3G005200, Sevir.9G565800, Sevir.1G331600, Sevir.4G057400, Sevir.7G235400, Sevir.7G222500, Sevir.3G425000, Sevir.1G214900, Sevir.3G229100, Sevir.5G034900, Sevir.4G056900, Sevir.7G168900, Sevir.7G285900, Sevir.1G075500, Sevir.3G289600, Sevir.2G196300, Sevir.5G201900, Sevir.5G315500, Sevir.5G247600, Sevir.6G230000,
Sevir.5G088600, Sevir.4G060100, Sevir.5G392700, Sevir.6G201900, Sevir.1G226100, Sevir.9G464300, Sevir.5G413900, Sevir.9G485300, Sevir.9G298300, Sevir.1G166600, Sevir.7G260600, Sevir.7G221800, Sevir.5G054100, Sevir.9G043500, Sevir.7G132300, Sevir.9G208200, Sevir.2G420900, Sevir.4G264700, Sevir.9G265900, Sevir.3G232400, Sevir.9G312900
